Glycerophospholipid metabolism in Litchfieldia salsa

Class: Membrane lipid metabolism. Proteins placed by automatic annotation (unreviewed entries).

Member: glycerol-3-phosphate dehydrogenase [NAD(P)(+)] (EC 1.1.1.94); glycerol-3-phosphate dehydrogenase (NAD(+)) (EC 1.1.1.8). Genes: gpsA (SAMN05216565_11121, A0A1H0WF92)
  sn-glycerol 3-phosphate + NAD(+) = dihydroxyacetone phosphate + NADH + H(+) [RHEA:11092]
  sn-glycerol 3-phosphate + NADP(+) = dihydroxyacetone phosphate + NADPH + H(+) [RHEA:11096]
Member: heptaprenylglyceryl phosphate synthase (EC 2.5.1.n9). Genes: pcrB (SAMN05216565_12323, A0A1H0X1L8)
  sn-glycerol 1-phosphate + all-trans-heptaprenyl diphosphate = 3-heptaprenyl-sn-glycero-1-phosphate + diphosphate [RHEA:33495]
